Organism: Knoellia remsis. Proteins placed by automatic annotation (unreviewed entries).

Sub-pathway: chorismate from D-erythrose 4-phosphate and phosphoenolpyruvate
Step 1 of 7: 3-deoxy-7-phosphoheptulonate synthase (EC 2.5.1.54). Genes: BCF74_10473 (A0A2T0UXR3)
  D-erythrose 4-phosphate + phosphoenolpyruvate + H2O = 7-phospho-2-dehydro-3-deoxy-D-arabino-heptonate + phosphate [RHEA:14717]
Step 2 of 7: 3-dehydroquinate synthase (EC 4.2.3.4). Genes: aroB (BCF74_10513, A0A2T0UUC0)
  7-phospho-2-dehydro-3-deoxy-D-arabino-heptonate = 3-dehydroquinate + phosphate [RHEA:21968]
Step 3 of 7: 3-dehydroquinate dehydratase (EC 4.2.1.10). Genes: aroQ (BCF74_11553, A0A2T0UHW7)
  3-dehydroquinate = 3-dehydroshikimate + H2O [RHEA:21096]
Step 5 of 7: shikimate kinase (EC 2.7.1.71). Genes: aroK (BCF74_10512, A0A2T0UUD4)
  shikimate + ATP = 3-phosphoshikimate + ADP + H(+) [RHEA:13121]
Step 6 of 7: 3-phosphoshikimate 1-carboxyvinyltransferase (EC 2.5.1.19). Genes: aroA (BCF74_103159, A0A2T0UYF5)
  3-phosphoshikimate + phosphoenolpyruvate = 5-O-(1-carboxyvinyl)-3-phosphoshikimate + phosphate [RHEA:21256]
Step 7 of 7: chorismate synthase (EC 4.2.3.5). Genes: aroC (BCF74_10511, A0A2T0UU61)
  5-O-(1-carboxyvinyl)-3-phosphoshikimate = chorismate + phosphate [RHEA:21020]

Pathway: chorismate biosynthesis (metabolic intermediate biosynthesis) in Knoellia remsis.
